Organism: Oryza sativa ssp. indica
Source: MapMan bin assignment (PLAZA 5.0)

Genes assigned to this bin (1):
- OsR498G0100813800.01

MapMan bin: Protein translocation > chloroplast > thylakoid membrane Sec1 translocation system > component SecA1
Identifier: 23.1.5.1
Parent bin: Protein translocation > chloroplast > thylakoid membrane Sec1 translocation system
